Organism: Methanobacterium formicicum DSM 3637. Proteins placed by automatic annotation (unreviewed entries).

Member: 7-carboxy-7-deazaguanine synthase (EC 4.3.99.3). Genes: queE (A994_00070, K2RE57)
  6-carboxy-5,6,7,8-tetrahydropterin + H(+) = 7-carboxy-7-carbaguanine + NH4(+) [RHEA:27974]
Member: 7-cyano-7-deazaguanine synthase (EC 6.3.4.20). Genes: queC (A994_06480, K2RBL8)
  7-carboxy-7-carbaguanine + NH4(+) + 2 ATP = 7-cyano-7-carbaguanine + 2 AMP + 2 diphosphate + 2 H(+) [RHEA:27982]

Pathway: 7-cyano-7-deazaguanine biosynthesis (purine metabolism) in Methanobacterium formicicum DSM 3637.
